Oribacterium_sp._NK2B42_[OrispNK2B42_FD]-draft (thh32/MiMiC2): ceramide degradation by alpha-oxidation
Organism: Oribacterium sp. NK2B42
33 reactions and 1 gene.

- ATP + CoA + Butyrate → PPi + H+ + AMP + Butyryl-CoA in the cytosol. Butanoate:CoA ligase (AMP-forming) (EC 6.2.1.3), encoded by scaffold00019_19431_17932.
- ATP + CoA + Palmitate → PPi + H+ + AMP + Palmitoyl-CoA in the cytosol. Palmitate:CoA ligase (AMP-forming) (EC 6.2.1.3), encoded by scaffold00019_19431_17932.
- ATP + CoA + fa1 → PPi + AMP + fa1coa in the cytosol. FACOAL140(ISO) (EC 6.2.1.3), encoded by scaffold00019_19431_17932.
- ATP + CoA + fa4 → PPi + AMP + fa4coa in the cytosol. FACOAL150(anteiso) (EC 6.2.1.3), encoded by scaffold00019_19431_17932.
- ATP + CoA + fa3 → PPi + AMP + fa3coa in the cytosol. FACOAL150(ISO) (EC 6.2.1.3), encoded by scaffold00019_19431_17932.
- ATP + CoA + fa6 → PPi + AMP + fa6coa in the cytosol. FACOAL160(ISO) (EC 6.2.1.3), encoded by scaffold00019_19431_17932.
- ATP + CoA + fa12 → PPi + AMP + fa12coa in the cytosol. FACOAL170(anteiso) (EC 6.2.1.3), encoded by scaffold00019_19431_17932.
- ATP + CoA + fa11 → PPi + AMP + fa11coa in the cytosol. FACOAL170(ISO) (EC 6.2.1.3), encoded by scaffold00019_19431_17932.
- ATP + CoA + Myristic acid → PPi + H+ + AMP + Myristoyl-CoA in the cytosol. acyl-coenzyme A ligase (EC 6.2.1.3), encoded by scaffold00019_19431_17932.
- ATP [cytosol] + CoA [cytosol] + H+ [extracellular space] + Decanoate [extracellular space] → PPi [cytosol] + 2 H+ [cytosol] + AMP [cytosol] + Decanoyl-CoA [cytosol]. fatty-acid-CoA ligase (decanoate transport via vectoral Co-A coupling) (EC 6.2.1.3), encoded by scaffold00019_19431_17932.
- ATP [cytosol] + CoA [cytosol] + H+ [extracellular space] + ddca [extracellular space] → PPi [cytosol] + 2 H+ [cytosol] + AMP [cytosol] + Lauroyl-CoA [cytosol]. fatty-acid-CoA ligase (dodecanoate transport via vectoral Co-A coupling) (EC 6.2.1.3), encoded by scaffold00019_19431_17932.
- ATP [cytosol] + CoA [cytosol] + H+ [extracellular space] + Myristic acid [extracellular space] → PPi [cytosol] + 2 H+ [cytosol] + AMP [cytosol] + Myristoyl-CoA [cytosol]. fatty-acid-CoA ligase (tetradecanoate transport via vectoral Co-A coupling) (EC 6.2.1.3), encoded by scaffold00019_19431_17932.
- ATP [cytosol] + CoA [cytosol] + H+ [extracellular space] + tetradecenoate [extracellular space] → PPi [cytosol] + H+ [cytosol] + AMP [cytosol] + Tetradecenoyl-CoA [cytosol]. fatty-acid-CoA ligase (tetradecenoate transport via vectoral Co-A coupling) (EC 6.2.1.3), encoded by scaffold00019_19431_17932.
- ATP [cytosol] + CoA [cytosol] + H+ [extracellular space] + Palmitate [extracellular space] → PPi [cytosol] + 2 H+ [cytosol] + AMP [cytosol] + Palmitoyl-CoA [cytosol]. fatty-acid-CoA ligase (hexadecanoate transport via vectoral Co-A coupling) (EC 6.2.1.3), encoded by scaffold00019_19431_17932.
- ATP [cytosol] + CoA [cytosol] + H+ [extracellular space] + hexadecenoate [extracellular space] → PPi [cytosol] + H+ [cytosol] + AMP [cytosol] + Hexadecenoyl-CoA [cytosol]. fatty-acid-CoA ligase (hexadecenoate transport via vectoral Co-A coupling) (EC 6.2.1.3), encoded by scaffold00019_19431_17932.
- ATP [cytosol] + CoA [cytosol] + H+ [extracellular space] + ocdca [extracellular space] → PPi [cytosol] + 2 H+ [cytosol] + AMP [cytosol] + strcoa [cytosol]. fatty-acid-CoA ligase (octadecanoate transport via vectoral Co-A coupling) (EC 6.2.1.3), encoded by scaffold00019_19431_17932.
- ATP [cytosol] + CoA [cytosol] + H+ [extracellular space] + octadecenoate [extracellular space] → PPi [cytosol] + H+ [cytosol] + AMP [cytosol] + Octadecenoyl-CoA [cytosol]. fatty-acid-CoA ligase (octadecenoate transport via vectoral Co-A coupling) (EC 6.2.1.3), encoded by scaffold00019_19431_17932.
- ATP [cytosol] + CoA [cytosol] + H+ [extracellular space] + Hexanoate [extracellular space] → PPi [cytosol] + 2 H+ [cytosol] + AMP [cytosol] + Hexanoyl-CoA [cytosol]. fatty-acid-CoA ligase (hexanoate transport via vectoral Co-A coupling) (EC 6.2.1.3), encoded by scaffold00019_19431_17932.
- ATP [cytosol] + CoA [cytosol] + H+ [extracellular space] + octanoate [extracellular space] → PPi [cytosol] + 2 H+ [cytosol] + AMP [cytosol] + Octanoyl-CoA [cytosol]. fatty-acid-CoA ligase (octanoate transport via vectoral Co-A coupling) (EC 6.2.1.3), encoded by scaffold00019_19431_17932.
- ATP + CoA + octanoate → PPi + H+ + AMP + Octanoyl-CoA in the cytosol. octanoyl-CoA ligase (EC 6.2.1.3), encoded by scaffold00019_19431_17932.
- ATP + CoA + octadecynoate → PPi + AMP + Octadecynoyl-CoA in the cytosol. fatty-acid--CoA ligase (octadecynoate) (EC 6.2.1.3), encoded by scaffold00019_19431_17932.
- ATP + CoA + ocdca → PPi + H+ + AMP + strcoa in the cytosol. acyl-coenzyme A ligase (EC 6.2.1.3), encoded by scaffold00019_19431_17932.
- ATP + CoA + ddca → PPi + H+ + AMP + Lauroyl-CoA in the cytosol. acyl-coenzyme A ligase (EC 6.2.1.3), encoded by scaffold00019_19431_17932.
- ATP + CoA + Decanoate → PPi + H+ + AMP + Decanoyl-CoA in the cytosol. fatty-acid--CoA ligase (decanoate), peroxisomal (EC 6.2.1.3), encoded by scaffold00019_19431_17932.
- ATP + CoA + Fatty acid (Iso-C16:1) ⇌ PPi + H+ + AMP + Iso-C16:1 CoA in the cytosol. fatty-acid--CoA ligase (Iso-C16:1) (EC 6.2.1.3), encoded by scaffold00019_19431_17932.
- ATP + CoA + Fatty acid (Anteiso-C17:1) ⇌ PPi + H+ + AMP + Anteiso-C17:1 CoA in the cytosol. fatty-acid--CoA ligase (anteiso-C17:1) (EC 6.2.1.3), encoded by scaffold00019_19431_17932.
- ATP + CoA + Fatty acid (Iso-C17:1) ⇌ PPi + H+ + AMP + Iso-C17:1 CoA in the cytosol. fatty-acid--CoA ligase (Iso-C17:1) (EC 6.2.1.3), encoded by scaffold00019_19431_17932.
- ATP + CoA + fa1 → PPi + AMP + Iso-C14:0 CoA in the cytosol. fatty-acid--CoA ligase (Iso-C14:0) (EC 6.2.1.3), encoded by scaffold00019_19431_17932.
- ATP + CoA + fa4 → PPi + AMP + Anteiso-C15:0 CoA in the cytosol. fatty-acid--CoA ligase (anteiso-C15:0) (EC 6.2.1.3), encoded by scaffold00019_19431_17932.
- ATP + CoA + fa3 → PPi + AMP + Iso-C15:0 CoA in the cytosol. fatty-acid--CoA ligase (Iso-C15:0) (EC 6.2.1.3), encoded by scaffold00019_19431_17932.
- ATP + CoA + fa6 → PPi + AMP + Iso-C16:0 CoA in the cytosol. fatty-acid--CoA ligase (Iso-C16:0) (EC 6.2.1.3), encoded by scaffold00019_19431_17932.
- ATP + CoA + fa11 → PPi + AMP + Iso-C17:0 CoA in the cytosol. fatty-acid--CoA ligase (Iso-C17:0) (EC 6.2.1.3), encoded by scaffold00019_19431_17932.
- ATP + CoA + Oleate → PPi + H+ + AMP + cis-octadec-9-enoyl-coa in the cytosol. acyl coa transferase (c18:1(c9)) (EC 6.2.1.3), encoded by scaffold00019_19431_17932.